FAD biosynthesis in Luteimonas wenzhouensis

Class: Cofactor biosynthesis. Proteins placed by automatic annotation (unreviewed entries).

Sub-pathway: FAD from FMN
Step 1 of 1: FAD synthase (EC 2.7.7.2); riboflavin kinase (EC 2.7.1.26). Genes: FQY79_01680 (A0A5C5U757)
  FMN + ATP + H(+) = FAD + diphosphate [RHEA:17237]
  riboflavin + ATP = FMN + ADP + H(+) [RHEA:14357]
